Organism: Orycteropus afer afer. Proteins placed by automatic annotation (unreviewed entries).

Member: gamma-butyrobetaine dioxygenase (EC 1.14.11.1). Genes: BBOX1 (A0A8B7ARJ3)
  4-(trimethylamino)butanoate + 2-oxoglutarate + O2 = carnitine + succinate + CO2 [RHEA:24028]

Pathway: carnitine biosynthesis (amine and polyamine biosynthesis) in Orycteropus afer afer.
